Organism: Winkia neuii. Proteins placed by automatic annotation (unreviewed entries).

Sub-pathway: L-valine from pyruvate
Step 3 of 4: dihydroxy-acid dehydratase (EC 4.2.1.9). Genes: ilvD (CYJ19_10960, A0A2I1IK17)
  (2R,3R)-2,3-dihydroxy-3-methylpentanoate = (S)-3-methyl-2-oxopentanoate + H2O [RHEA:27694]
  (2R)-2,3-dihydroxy-3-methylbutanoate = 3-methyl-2-oxobutanoate + H2O [RHEA:24809]
Step 4 of 4: branched-chain-amino-acid transaminase (EC 2.6.1.42). Genes: CYJ19_10945 (A0A2I1IK43)
  L-leucine + 2-oxoglutarate = 4-methyl-2-oxopentanoate + L-glutamate [RHEA:18321]
  L-valine + 2-oxoglutarate = 3-methyl-2-oxobutanoate + L-glutamate [RHEA:24813]
  L-isoleucine + 2-oxoglutarate = (S)-3-methyl-2-oxopentanoate + L-glutamate [RHEA:24801]

Pathway: L-valine biosynthesis (amino-acid biosynthesis) in Winkia neuii.
